Organism: [Borrelia] maritima. Proteins placed by automatic annotation (unreviewed entries).

Member: tRNA-guanosine(34) preQ1 transglycosylase (EC 2.4.2.29). Genes: tgt (DB723_04085, A0A5J6WDM1)
  7-aminomethyl-7-carbaguanine + guanosine(34) in tRNA = 7-aminomethyl-7-carbaguanosine(34) in tRNA + guanine [RHEA:24104]
Member: S-adenosylmethionine:tRNA ribosyltransferase-isomerase (EC 2.4.99.17). Genes: queA (DB723_00105, A0A5J6W942)
  7-aminomethyl-7-carbaguanosine(34) in tRNA + S-adenosyl-L-methionine = epoxyqueuosine(34) in tRNA + adenine + L-methionine + 2 H(+) [RHEA:32155]

Pathway: tRNA-queuosine biosynthesis (trna modification) in [Borrelia] maritima.
